A KEGG organism pathway
Organism: Brenneria rubrifaciens (Prokaryotes > Bacteria > Enterobacteria > Brenneria)
The steps and any description are KEGG's general ones. This genome's genes are matched to them by orthology.

## Interactions and regulation (reference wiring, genes placed by orthology)
Key: -> activation, -| inhibition, => induced expression, =| repressed expression, --- binding, -+- dissociation, ..> indirect effect, -/- lost interaction, ... state change.
pmrB -> EH207_00590 [basR]
EH207_00590 [basR] => eptA
sapA --- sapB
cpxA -> cpxR
cpxR => amiB/EH207_03630 [amiABC]; EH207_02940 [ldtA_B_C_E]/EH207_07470 [ldtA_B_C_E]; degP; dsbA; EH207_00500 [PPIA]
sapD --- sapB
sapF --- sapC
EH207_04840 [acrA] --- EH207_04835 [acrB]
the complex of EH207_04840 [acrA] + EH207_04835 [acrB] --- tolC
EH207_03805 [lpxA] -> KDO2-lipid A

## Genes
EH207_17530: kdo(2)-lipid A phosphoethanolamine 7''-transferase [K12975; EC 2.7.8.42]
EH207_15290: phospholipid:lipid A palmitoyltransferase [K12973; EC 2.3.1.251]
pmrB (EH207_00585): two-component system sensor histidine kinase PmrB [K07643; EC 2.7.13.3]
EH207_00590: two-component system response regulator PmrA [K07771]
eptA (EH207_00595): phosphoethanolamine transferase EptA [K03760; EC 2.7.8.43]
sapA (EH207_08105): peptide ABC transporter substrate-binding protein SapA [K19226]
sapB (EH207_08100): peptide ABC transporter permease SapB [K19227]
sapC (EH207_08095): peptide ABC transporter permease SapC [K19228]
sapD (EH207_08090): peptide ABC transporter ATP-binding protein SapD [K19229]
sapF (EH207_08085): peptide ABC transporter ATP-binding protein SapF [K19230]
cpxA (EH207_17015): envelope stress sensor histidine kinase CpxA [K07640; EC 2.7.13.3]
cpxR (EH207_17010): envelope stress response regulator transcription factor CpxR [K07662]
EH207_03630: N-acetylmuramoyl-L-alanine amidase [K01448; EC 3.5.1.28]
amiB (EH207_14775): N-acetylmuramoyl-L-alanine amidase AmiB [K01448; EC 3.5.1.28]
EH207_02940: L,D-transpeptidase [K19236]
EH207_07470: L,D-transpeptidase [K19236]
degP (EH207_13210): serine endoprotease DegP [K04771; EC 3.4.21.107]
dsbA (EH207_17635): thiol:disulfide interchange protein DsbA [K03673; EC 1.8.4.15]
EH207_00500: peptidylprolyl isomerase A [K03767; EC 5.2.1.8]
EH207_04840: efflux RND transporter periplasmic adaptor subunit [K03585]
EH207_04835: efflux RND transporter permease subunit [K18138]
tolC (EH207_01275): outer membrane channel protein TolC [K12340]
EH207_03805: acyl-ACP--UDP-N-acetylglucosamine O-acyltransferase [K00677; EC 2.3.1.129]

The pathway described above: Cationic antimicrobial peptide (CAMP) resistance - Brenneria rubrifaciens
KEGG pathway brb01503
Class: Human Diseases > Drug resistance: antimicrobial
